Target: ESCO1
Organism: Homo sapiens
Evidence: text mining, prediction, high-throughput screens or automatic expansion of pathway diagrams; not curated as such by hand
Identifier: Q5FWF5
Protein name: N-acetyltransferase ESCO1

Text-mined or predicted regulation:
HIF1A (Hypoxia-inducible factor 1-alpha) regulates transcription of ESCO1 [HTRIdb, PAZAR, DoRothEA confidence D; PMID 19828020]
Transcription factors without a cited paper, each regulates transcription of ESCO1: BRF2 [ReMap, DoRothEA confidence D]; CEBPA, E2F1, E2F4, ETS1, FOXA1, GATA3, HNF4A, MITF, TFAP2C, ZNF263 [PAZAR, DoRothEA confidence D]; CEBPB [ENCODE-proximal]; CTCF [ENCODE-proximal, HOCOMOCO, JASPAR, PAZAR, DoRothEA confidence C]